Organism: Ruegeria denitrificans. Proteins placed by automatic annotation (unreviewed entries).

Sub-pathway: D-ribose 5-phosphate from beta-D-ribopyranose
Step 2 of 2: ribokinase (EC 2.7.1.15). Genes: rbsK (RUE5091_03671, A0A0P1IQC8)
  D-ribose + ATP = D-ribose 5-phosphate + ADP + H(+) [RHEA:13697]

Pathway: D-ribose degradation (carbohydrate metabolism) in Ruegeria denitrificans.
